MapMan bin: Cell cycle organisation > cytokinesis > cell-plate formation > cell-plate-SNARE assembly protein (SEC11/KEULE)
Species: Zea mays
Database: MapMan bin assignment (PLAZA 5.0)
Identifier: 13.4.2.4
Parent bin: Cell cycle organisation > cytokinesis > cell-plate formation

Genes assigned to this bin (2):
- LOC100285241 (SNARE-interacting protein KEULE)
- LOC103638116 (probable protein transport Sec1b)
